Dimethylallyl diphosphate biosynthesis in Salipaludibacillus keqinensis

Class: Isoprenoid biosynthesis. Proteins placed by automatic annotation (unreviewed entries).

Sub-pathway: dimethylallyl diphosphate from (2E)-4-hydroxy-3-methylbutenyl diphosphate
Step 1 of 1: 4-hydroxy-3-methylbut-2-enyl diphosphate reductase (EC 1.17.7.4). Genes: ispH (CR194_01650, A0A323THL9)
  isopentenyl diphosphate + 2 oxidized [2Fe-2S]-[ferredoxin] + H2O = (2E)-4-hydroxy-3-methylbut-2-enyl diphosphate + 2 reduced [2Fe-2S]-[ferredoxin] + 2 H(+) [RHEA:24488]
  dimethylallyl diphosphate + 2 oxidized [2Fe-2S]-[ferredoxin] + H2O = (2E)-4-hydroxy-3-methylbut-2-enyl diphosphate + 2 reduced [2Fe-2S]-[ferredoxin] + 2 H(+) [RHEA:24825]
